Pathway: Thiamine metabolism - Shewanella avicenniae
KEGG pathway savi00730
Organism: Shewanella avicenniae (Prokaryotes > Bacteria > other Gammaproteobacteria > Shewanella)
Derived from the reference map by orthology, which does not show that the pathway is active here.
Only part of this genome's gene assignments is listed here.
Class: Metabolism > Metabolism of cofactors and vitamins

[Reactions]
Adenylyl-[sulfur-carrier protein] => Thiocarboxy-[sulfur-carrier protein]. [Enzyme]-S-sulfanylcysteine + Adenylyl-[sulfur-carrier protein] + Reduced acceptor <=> AMP + Thiocarboxy-[sulfur-carrier protein] + [Enzyme]-cysteine + Acceptor (R07461, EC 2.8.1.4). Catalysed by tRNA uracil 4-sulfurtransferase: thiI (JYB87_05825).
Thiamin monophosphate => Thiamin diphosphate. ATP + Thiamin monophosphate <=> ADP + Thiamin diphosphate (R00617, EC 2.7.4.16). Catalysed by thiamine-monophosphate kinase: thiL (JYB87_13785).
Thiamin monophosphate => Thiamine. Thiamin monophosphate + H2O <=> Thiamine + Orthophosphate (R02135, EC 3.1.3.1, 3.1.3.100). Catalysed by alkaline phosphatase: JYB87_15455, JYB87_15860; ribosome biogenesis GTPase / thiamine phosphate phosphatase: rsgA (JYB87_03465).
Thiamin diphosphate => Thiamin monophosphate. Thiamin diphosphate + H2O <=> Thiamin monophosphate + Orthophosphate (R00615, EC 3.6.1.-). Catalysed by ribosome biogenesis GTPase / thiamine phosphate phosphatase: rsgA.
Thiamin diphosphate => Thiamin triphosphate. Thiamin diphosphate + ADP <=> Thiamin triphosphate + AMP (R11319, EC 2.7.4.3). Catalysed by adenylate kinase: adk (JYB87_11650).
D-Glyceraldehyde 3-phosphate + Pyruvate => 1-Deoxy-D-xylulose 5-phosphate. Pyruvate + D-Glyceraldehyde 3-phosphate <=> 1-Deoxy-D-xylulose 5-phosphate + CO2 (R05636, EC 2.2.1.7). Catalysed by 1-deoxy-D-xylulose-5-phosphate synthase: dxs (JYB87_05800).
